Oxidative phosphorylation - Pseudomonas atacamensis
KEGG pathway pata00190
Organism: Pseudomonas atacamensis (Prokaryotes > Bacteria > other Gammaproteobacteria > Pseudomonas)
The steps and any description are KEGG's general ones. This genome's genes are matched to them by orthology.
Only part of this genome's gene assignments is listed here.
Class: Metabolism > Energy metabolism

[Reactions]
* Succinate + Quinone => Fumarate + Hydroquinone. Quinone + Succinate <=> Hydroquinone + Fumarate (R02164, EC 1.3.5.1). Catalysed by succinate dehydrogenase iron-sulfur subunit: JWU58_19605; succinate dehydrogenase cytochrome b subunit: sdhC (JWU58_19620); succinate dehydrogenase membrane anchor subunit: sdhD (JWU58_19615).
* Ubiquinone + NADH + H+ => Ubiquinol + NAD+. Ubiquinone + NADH + H+ + 4 H+ <=> Ubiquinol + NAD+ + 4 H+ (R11945, EC 7.1.1.2). Catalysed by NADH-quinone oxidoreductase subunit A: JWU58_10630; NADH-quinone oxidoreductase subunit E: nuoE (JWU58_10615); NADH-quinone oxidoreductase subunit F: nuoF (JWU58_10610); NADH-quinone oxidoreductase subunit G: nuoG (JWU58_10605); NADH-quinone oxidoreductase subunit H: nuoH (JWU58_10600); NADH-quinone oxidoreductase subunit I: nuoI (JWU58_10595); NADH-quinone oxidoreductase subunit J: nuoJ (JWU58_10590); NADH-quinone oxidoreductase subunit K: nuoK (JWU58_10585); NADH-quinone oxidoreductase subunit L: nuoL (JWU58_10580); NADH-quinone oxidoreductase subunit M: nuoM (JWU58_10575); NADH-quinone oxidoreductase subunit N: nuoN (JWU58_10570); NADH-quinone oxidoreductase subunit C/D: nuoC (JWU58_10620).

[Other genes on the map]
* ccoN (JWU58_18185): cytochrome-c oxidase, cbb3-type subunit I [K00404; EC 7.1.1.9]
* ccoN (JWU58_18205): cytochrome-c oxidase, cbb3-type subunit I [K00404; EC 7.1.1.9]
* ccoO (JWU58_18190): cytochrome-c oxidase, cbb3-type subunit II [K00405]
* ccoO (JWU58_18210): cytochrome-c oxidase, cbb3-type subunit II [K00405]
* ccoP (JWU58_18200): cytochrome-c oxidase, cbb3-type subunit III [K00406]
* ccoP (JWU58_18220): cytochrome-c oxidase, cbb3-type subunit III [K00406]
* JWU58_18195: cbb3-type cytochrome c oxidase subunit 3 [K00407]
* JWU58_18215: cbb3-type cytochrome c oxidase subunit 3 [K00407]
* petA (JWU58_05575): ubiquinol-cytochrome c reductase iron-sulfur subunit [K00411; EC 7.1.1.8]
* JWU58_05580: cytochrome bc complex cytochrome b subunit [K00412]
* JWU58_05585: cytochrome c1 [K00413]
* JWU58_04545: cytochrome ubiquinol oxidase subunit I [K00425; EC 7.1.1.7]
* JWU58_15460: cytochrome ubiquinol oxidase subunit I [K00425; EC 7.1.1.7]
* cydB (JWU58_04550): cytochrome d ubiquinol oxidase subunit II [K00426; EC 7.1.1.7]
* cydB (JWU58_15455): cytochrome d ubiquinol oxidase subunit II [K00426; EC 7.1.1.7]
* ppk1 (JWU58_01820): polyphosphate kinase [K00937; EC 2.7.4.1]
* ppa (JWU58_04085): inorganic pyrophosphatase [K01507; EC 3.6.1.1]
* atpB (JWU58_00640): F-type H+-transporting ATPase subunit a [K02108]
* JWU58_00650: F0F1 ATP synthase subunit B [K02109]
* atpE (JWU58_00645): F-type H+-transporting ATPase subunit c [K02110]
* atpA (JWU58_00660): F-type H+/Na+-transporting ATPase subunit alpha [K02111; EC 7.1.2.2, 7.2.2.1]
* atpD (JWU58_00670): F-type H+/Na+-transporting ATPase subunit beta [K02112; EC 7.1.2.2, 7.2.2.1]
* JWU58_00655: F0F1 ATP synthase subunit delta [K02113]
* atpG (JWU58_00665): F-type H+-transporting ATPase subunit gamma [K02115]
* JWU58_00230: COX15/CtaA family protein [K02259; EC 1.17.99.9]
* ctaD (JWU58_00200): cytochrome c oxidase subunit I [K02274; EC 7.1.1.9]
* coxB (JWU58_00195): cytochrome c oxidase subunit II [K02275; EC 7.1.1.9]
* cyoA (JWU58_05795): cytochrome o ubiquinol oxidase subunit II [K02297; EC 7.1.1.3]
* cyoA (JWU58_14545): cytochrome o ubiquinol oxidase subunit II [K02297; EC 7.1.1.3]
* cyoB (JWU58_05800): cytochrome o ubiquinol oxidase subunit I [K02298; EC 7.1.1.3]
* cyoB (JWU58_14550): cytochrome o ubiquinol oxidase subunit I [K02298; EC 7.1.1.3]
* cyoC (JWU58_05805): cytochrome o ubiquinol oxidase subunit III [K02299]
* cyoD (JWU58_05810): cytochrome o ubiquinol oxidase subunit IV [K02300]
* cyoD (JWU58_14560): cytochrome o ubiquinol oxidase subunit IV [K02300]
* JWU58_06585: cache domain-containing protein [K08738]
* JWU58_10855: cytochrome c family protein [K08738]
* ppk2 (JWU58_15475): polyphosphate kinase [K22468; EC 2.7.4.34]

[Modules complete in this genome]
* Cytochrome c oxidase, cbb3-type (M00156)
* NADH:quinone oxidoreductase, prokaryotes (M00144)
* Succinate dehydrogenase, prokaryotes (M00149)
* Cytochrome bc1 complex respiratory unit (M00151)
* Cytochrome c oxidase, prokaryotes (M00155)
* Cytochrome o ubiquinol oxidase (M00417)
* F-type ATPase, prokaryotes and chloroplasts (M00157)
